One subsystem of EMBL GEMs Planifilum fulgidum DSM 44945, a genome-scale metabolic model of Planifilum fulgidum DSM 44945: 98 reactions and 81 genes.
The model file names no subsystems; reactions are grouped by the subsystem or pathway that their identifiers have in BiGG, VMH, KEGG or MetaCyc, so a group may be only a fragment of its pathway.

reaction | equation | compartment | EC | gene rule | PMID
S-Propane-1,2-diol facilitated transport | (S)-Propane-1,2-diol [extracellular space] <=> (S)-Propane-1,2-diol [cytosol] | several | - | WP_092036922.1 | -
Lacaldehyde reductase (S-propane-1,2-diol forming) | H+ + L-Lactaldehyde + NADH <=> (S)-Propane-1,2-diol + NAD+ | cytosol | 1.1.1.77 | WP_092036452.1 or WP_092040647.1 | -
2hh24dd hydratase | H2O + 2-Hydroxyhepta-2-4-dienedioate => 2,4-Dihydroxyhept-2-enedioate | cytosol | - | - | -
2,4-dihydroxyhept-2-ene-1,7-dioic acid aldolase | 2,4-Dihydroxyhept-2-enedioate => Pyruvate + Succinic semialdehyde | cytosol | 4.1.2.52 | WP_092035358.1 | -
Methylisocitrate lyase | Methylisocitrate <=> Pyruvate + Succinate | cytosol | 4.1.3.30 | - | -
Propanoyl-CoA: succinate CoA-transferase | Propanoyl-CoA + Succinate => Propionate (n-C3:0) + Succinyl-CoA | cytosol | 2.8.3.1 | - | -
Acetate-CoA ligase (ADP-forming) | ATP + CoA + Propionate (n-C3:0) => ADP + Phosphate + Propanoyl-CoA | cytosol | 6.2.1.13 | WP_092038392.1 | -
2-methylcitrate synthase | H2O + Oxaloacetate + Propanoyl-CoA => 2-Methylcitrate + CoA + H+ | cytosol | 2.3.3.5 | - | -
2-methylcitrate dehydratase | 2-Methylcitrate => Cis-2-Methylaconitate + H2O | cytosol | 4.2.1.79 | - | -
2-methylisocitrate dehydratase | Cis-2-Methylaconitate + H2O <=> Methylisocitrate | cytosol | 4.2.1.99 | WP_092038376.1 | -
Methylmalonyl-CoA mutase | Succinyl-CoA => (R)-Methylmalonyl-CoA | cytosol | 5.4.99.2 | WP_092037710.1 | -
Methylmalonyl-CoA epimerase | (R)-Methylmalonyl-CoA <=> (S)-Methylmalonyl-CoA | cytosol | 5.1.99.1 | WP_092039526.1 | -
Methylmalonyl-CoA decarboxylase | H+ + (S)-Methylmalonyl-CoA => CO2 + Propanoyl-CoA | cytosol | 4.1.1.9 | - | -
5-dehydro-D-gluconate reductase | 5-Dehydro-D-gluconate + H+ + NADPH <=> D-Gluconate + NADP+ | cytosol | 1.1.1.69 | WP_092036974.1 | -
Arbutin 6-phosphate glucohydrolase | Arbutin 6-phosphate + H2O => D-Glucose 6-phosphate + Hydroquinone | cytosol | 3.2.1.86 | WP_092035328.1 | -
Phosphoglucomutase | D-Glucose 1-phosphate <=> D-Glucose 6-phosphate | cytosol | 5.4.2.5 | WP_092041692.1 | -
N-acetylmuramate 6-phosphate hydrolase | N-acetylmuramate 6-phosphate + H2O => N-Acetyl-D-glucosamine 6-phosphate + D-Lactate | cytosol | 4.2.1.126 | WP_092038917.1 | -
N-acetylglucosamine-6-phosphate deacetylase | N-Acetyl-D-glucosamine 6-phosphate + H2O => Acetate + D-Glucosamine 6-phosphate | cytosol | 3.5.1.25 | - | -
Glucosamine-6-phosphate deaminase | D-Glucosamine 6-phosphate + H2O => D-Fructose 6-phosphate + Ammonium | cytosol | 3.5.99.6 | WP_092037502.1 | -
D-fructose 6-phosphate phosphatase | D-Fructose 6-phosphate + H2O => D-Fructose + Phosphate | cytosol | - | WP_092041154.1 | -
Hexokinase (D-fructose:ATP) | ATP + D-Fructose => ADP + D-Fructose 6-phosphate + H+ | cytosol | 2.7.1.4 | WP_092039560.1 | -
Mannose-6-phosphate isomerase | D-Mannose 6-phosphate <=> D-Fructose 6-phosphate | cytosol | 5.3.1.8 | WP_092038550.1 or WP_092038558.1 | -
Xylose isomerase | D-Glucose <=> D-Fructose | cytosol | 5.3.1.5 | WP_092039021.1 | -
N-acetylmannosamine 6-phosphate epimerase | N-Acetyl-D-mannosamine 6-phosphate <=> N-Acetyl-D-glucosamine 6-phosphate | cytosol | 5.1.3.9 | WP_092041247.1 | -
N-Acetylneuraminate lyase | N-Acetylneuraminate => N-Acetyl-D-mannosamine + Pyruvate | cytosol | 4.1.3.3 | - | -
N-acetyl-D-mannosamine kinase | N-Acetyl-D-mannosamine + ATP => N-Acetyl-D-mannosamine 6-phosphate + ADP + H+ | cytosol | 2.7.1.60 | WP_092040236.1 | -
Aldehyde dehydrogenase (phenylacetaldehyde, NAD) | H2O + NAD+ + Phenylacetaldehyde <=> 2 H+ + NADH + Phenylacetic acid | cytosol | 1.2.1.5 | WP_092036452.1 | -
Phenylacetate-CoA ligase | ATP + CoA + Phenylacetic acid => AMP + Phenylacetyl-CoA + Diphosphate | cytosol | 6.2.1.30 | WP_092035702.1 or WP_092039264.1 | -
Ring 1,2-phenylacetyl-CoA epoxidase (NADPH) | H+ + NADPH + O2 + Phenylacetyl-CoA => H2O + NADP+ + Ring 1,2-epoxyphenylacetyl-CoA | cytosol | - | - | -
Ring 1,2-epoxyphenylacetyl-CoA isomerase (oxepin-CoA forming) | Ring 1,2-epoxyphenylacetyl-CoA <=> 2-oxepin-2(3H)-ylideneacetyl-CoA | cytosol | - | WP_092038401.1 | -
Oxepin-CoA hydrolase/ 3-oxo-5,6-dehydrosuberyl-CoA semialdehyde dehydrogenase (NADP+) | 2-oxepin-2(3H)-ylideneacetyl-CoA + 2 H2O + NADP+ => 3-oxo-5,6-dehydrosuberyl-CoA + 2 H+ + NADPH | cytosol | - | - | -
3-oxo-5,6-dehydrosuberyl-CoA thiolase | 3-oxo-5,6-dehydrosuberyl-CoA + CoA => 2,3-dehydroadipyl-CoA + Acetyl-CoA | cytosol | 2.3.1.223 | WP_092038401.1 and WP_092038563.1 | -
2,3-dehydroadipyl-CoA hydratase | 2,3-dehydroadipyl-CoA + H2O <=> (3S)-3-Hydroxyadipyl-CoA | cytosol | 4.2.1.17 | WP_092035830.1 or WP_092038570.1 | -
3-hydroxyadipyl-CoA dehydrogenase (NAD+) | (3S)-3-Hydroxyadipyl-CoA + NAD+ <=> H+ + NADH + 3-Oxoadipyl-CoA | cytosol | 1.1.1.35 | - | -
Acetyl-CoA:acetoacetyl-CoA transferase | Acetoacetate + Acetyl-CoA => Acetoacetyl-CoA + Acetate | cytosol | 2.8.3.8 | WP_092037686.1 and WP_092037689.1 | -
Acetyl-CoA:butyrate-CoA transferase | Acetyl-CoA + Butyrate (n-C4:0) => Acetate + Butanoyl-CoA | cytosol | 2.8.3.8 | WP_092037686.1 and WP_092037689.1 | -
Acetyl-CoA:hexanoate-CoA transferase | Acetyl-CoA + Hexanoate (n-C6:0) => Acetate + Hexanoyl-CoA (n-C6:0CoA) | cytosol | 2.8.3.8 | WP_092037686.1 and WP_092037689.1 | -
Aldehyde dehydrogenase (butanal, NAD) | Butanal + H2O + NAD+ => Butyrate (n-C4:0) + 2 H+ + NADH | cytosol | - | WP_092040616.1 | -
Allantoate amidohydrolase | Allantoate + 2 H+ + 2 H2O => CO2 + 2 Ammonium + (-)-Ureidoglycolate | cytosol | 3.5.3.9 | WP_092035997.1 | -
L-fucose isomerase | D Arabinose <=> D-Ribulose | cytosol | 5.3.1.3 | WP_092038755.1 | -
L-arabinose isomerase | L-Arabinose <=> L-Ribulose | cytosol | 5.3.1.4 | WP_092036897.1 | -
L-ribulokinase (L-ribulose) | ATP + L-Ribulose => ADP + H+ + L-Ribulose 5-phosphate | cytosol | 2.7.1.16 | WP_092036901.1 | -
L-ribulose-phosphate 4-epimerase | L-Ribulose 5-phosphate <=> D-Xylulose 5-phosphate | cytosol | 5.1.3.4 | WP_092036903.1 or WP_092038531.1 | -
Arginine deiminase | L-Arginine + H2O => L-Citrulline + Ammonium | cytosol | 3.5.3.6 | WP_092036665.1 | -
6-phospho-beta-glucosidase | H2O + 6pgg c => D-Glucose 6-phosphate + D-Glucose | cytosol | - | WP_092035328.1 | -
Deoxyribokinase | ATP + Deoxyribose => 2-Deoxy-D-ribose 5-phosphate + ADP + H+ | cytosol | 2.7.1.15 | WP_092038603.1 | -
Deoxyribose-phosphate aldolase | 2-Deoxy-D-ribose 5-phosphate => Acetaldehyde + Glyceraldehyde 3-phosphate | cytosol | 4.1.2.4 | WP_092035592.1 | -
Aldehyde dehydrogenase (acetaldehyde, NAD) | Acetaldehyde + H2O + NAD+ => Acetate + 2 H+ + NADH | cytosol | 1.2.1.5 | WP_092035363.1 or WP_092036452.1 or WP_092039170.1 or WP_092040616.1 | -
Tagatose-bisphosphate aldolase | D-Tagatose 1,6-biphosphate <=> Dihydroxyacetone phosphate + Glyceraldehyde 3-phosphate | cytosol | 4.1.2.40 | - | -
Alkaline phosphatase | Dihydroxyacetone phosphate + H2O => Dihydroxyacetone + Phosphate | cytosol | 3.1.3.2 | WP_092041481.1 | -
Dihydroxyacetone phosphotransferase | Dihydroxyacetone + Phosphoenolpyruvate => Dihydroxyacetone phosphate + Pyruvate | cytosol | 2.7.1.121 | WP_092036396.1 and WP_092036398.1 and WP_092036642.1 and WP_092040624.1 and WP_092041580.1 | -
Phosphopentomutase 2 (deoxyribose) | 2-Deoxy-D-ribose 1-phosphate <=> 2-Deoxy-D-ribose 5-phosphate | cytosol | 5.4.2.7 | WP_092038975.1 or WP_092039517.1 | -
Beta-fructofuranosidase | H2O + Sucrose 6-phosphate => D-Fructose + D-Glucose 6-phosphate | cytosol | 3.2.1.26 | WP_092035387.1 | -
Formyl-CoA Transferase | Formyl-CoA + Oxalate <=> Formate + Oxalyl-CoA | cytosol | 2.8.3.16 | WP_092035436.1 | -
Fructose-1-phosphate kinase | ATP + D-Fructose 1-phosphate => ADP + D-Fructose 1,6-bisphosphate + H+ | cytosol | 2.7.1.56 | WP_092041550.1 | -
Galactarate dehydratase | D-Galactarate => 5-Dehydro-4-deoxy-D-glucarate + H2O | cytosol | 4.2.1.42 | WP_092035364.1 | -
5-dehydro-4-deoxyglucarate aldolase | 5-Dehydro-4-deoxy-D-glucarate => 2-Hydroxy-3-oxopropanoate + Pyruvate | cytosol | 4.1.2.20 | WP_092035358.1 | -
Tartronate semialdehyde reductase | 2-Hydroxy-3-oxopropanoate + H+ + NADH <=> (R)-Glycerate + NAD+ | cytosol | 1.1.1.60 | WP_092038083.1 | -
A-galactosidase (melibiose) | H2O + Melibiose => D-Galactose + D-Glucose | cytosol | 3.2.1.22 | WP_092035520.1 | -
Galactokinase | ATP + D-Galactose <=> ADP + Alpha-D-Galactose 1-phosphate + H+ | cytosol | 2.7.1.6 | WP_092036772.1 | -
UDPglucose--hexose-1-phosphate uridylyltransferase | Alpha-D-Galactose 1-phosphate + UDPglucose <=> D-Glucose 1-phosphate + UDPgalactose | cytosol | 2.7.7.12 | - | -
UDPglucose 4-epimerase | UDPglucose <=> UDPgalactose | cytosol | 5.1.3.2 | WP_092036312.1 or WP_092036774.1 or WP_092038681.1 or WP_092039858.1 | -
Galactitol-1-phosphate dehydrogenase | Galactitol 1-phosphate + NAD+ <=> H+ + NADH + D-Tagatose 6-phosphate | cytosol | 1.1.1.251, 1.1.1. | WP_092039561.1 | -
Phosphofructokinase | ATP + D-Tagatose 6-phosphate => ADP + H+ + D-Tagatose 1,6-biphosphate | cytosol | 2.7.1.56 | WP_092037505.1 or WP_092038892.1 | -
Glucuronate isomerase (D-glucuronate) | D-Glucuronate <=> D-Fructuronate | cytosol | 5.3.1.12 | - | -
Mannonate oxidoreductase | D-Mannonate + NAD+ <=> D-Fructuronate + H+ + NADH | cytosol | 1.1.1.57 | - | -
Hydroxypyruvate reductase (NADH) | H+ + Hydroxypyruvate + NADH => (R)-Glycerate + NAD+ | cytosol | 1.1.1.81 | WP_092035914.1 or WP_092041218.1 | -
Ketoinositol reductase | Myo-Inositol + NADP+ <=> H+ + NADPH + 2-Inosose | cytosol | - | WP_092038985.1 or WP_092040375.1 | -
B-galactosidase | H2O + Lactose => D-Galactose + D-Glucose | cytosol | 3.2.1.23 | WP_092038632.1 | -
B-galactosidase | H2O + Lactose => D-Galactose + D-Glucose | periplasm | 3.2.1.23 | WP_092038632.1 or WP_092041128.1 | -
Lactaldehyde dehydrogenase | H2O + L-Lactaldehyde + NAD+ => 2 H+ + L-Lactate + NADH | cytosol | 1.2.1.22 | WP_092040616.1 | -
Malate decarboxylating oxidoreductase (decarboxylating) | D-Malate + NAD+ => CO2 + NADH + Pyruvate | cytosol | 1.1.1.83 | WP_092040384.1 | -
2-O-alpha-mannosyl-6-phosphate-D-glycerate hydrolase | H2O + 2(alpha-D-Mannosyl-6-phosphate)-D-glycerate => (R)-Glycerate + D-Mannose 6-phosphate | cytosol | 3.2.1.170 | WP_092040854.1 | -
Mannose 6-phosphate phosphatase | H2O + D-Mannose 6-phosphate => D-Mannose + Phosphate | cytosol | - | WP_092038258.1 or WP_092041154.1 | -
Phosphomannomutase | D-Mannose 1-phosphate <=> D-Mannose 6-phosphate | cytosol | 5.4.2.8 | WP_092038552.1 or WP_092038558.1 | -
Maltodextrin glucosidase (maltoheptaose) | H2O + Maltoheptaose => D-Glucose + Maltohexaose | cytosol | 3.2.1.20 | WP_092035520.1 | -
Maltodextrin glucosidase (maltohexaose) | H2O + Maltohexaose => D-Glucose + Maltopentaose | cytosol | 3.2.1.20 | WP_092035520.1 | -
Maltodextrin glucosidase (maltopentaose) | H2O + Maltopentaose => D-Glucose + Maltotetraose | cytosol | 3.2.1.74 | WP_092035520.1 | -
Maltodextrin glucosidase (maltotetraose) | H2O + Maltotetraose => D-Glucose + Maltotriose | cytosol | - | WP_092035520.1 | -
Maltodextrin glucosidase (maltotriose) | H2O + Maltotriose => D-Glucose + Maltose | cytosol | 3.2.1.20 | WP_092035520.1 | -
D-mannonate hydrolyase | D-Mannonate => 2-Dehydro-3-deoxy-D-gluconate + H2O | cytosol | 4.2.1.8 | WP_092036972.1 | -
2-dehydro-3-deoxygluconokinase | 2-Dehydro-3-deoxy-D-gluconate + ATP => 2-Dehydro-3-deoxy-D-gluconate 6-phosphate + ADP + H+ | cytosol | 2.7.1.45 | WP_092035368.1 | -
Phosphoglycolate phosphatase | 2-Phosphoglycolate + H2O => Glycolate + Phosphate | cytosol | 3.1.3.18 | WP_092036875.1 or WP_092040294.1 | -
Glycolate oxidase | Glycolate + Ubiquinone-8 => Glyoxylate + Ubiquinol-8 | cytosol | - | WP_092035633.1 | -
Glycolate oxidase | Glycolate + Menaquinone 8 => Glyoxylate + Menaquinol 8 | cytosol | - | WP_092035633.1 | -
Glycolate oxidase | 2-Demethylmenaquinone 8 + Glycolate => 2-Demethylmenaquinol 8 + Glyoxylate | cytosol | - | WP_092035633.1 | -
Phosphopentomutase | Alpha-D-Ribose 1-phosphate <=> Alpha-D-Ribose 5-phosphate | cytosol | 5.4.2, 5.4.2.2, 5.4.2.7 | WP_092038975.1 or WP_092039517.1 or WP_092039567.1 | -
Ribose 5-phosphate phosphatase | H2O + Alpha-D-Ribose 5-phosphate => Phosphate + D-Ribose | cytosol | - | WP_092041154.1 | -
Ribokinase | ATP + D-Ribose => ADP + H+ + Alpha-D-Ribose 5-phosphate | cytosol | 2.7.1.15 | WP_092038603.1 | -
Sucrose hydrolyzing enzyme | H2O + Sucrose => D-Fructose + D-Glucose | cytosol | 3.2.1.48 | WP_092035387.1 | -
Trehalose-6-phosphate hydrolase | H2O + Alpha,alpha'-Trehalose 6-phosphate => D-Glucose 6-phosphate + D-Glucose | cytosol | 3.2.1.93 | WP_092037881.1 | -
4-methyl-2-oxopentaoate dehydrogenase (ferredoxin) | 4-Methyl-2-oxopentanoate + CoA + Ferredoxin (oxidized form 4:2) <=> CO2 + H+ + Isovaleryl-CoA + Ferredoxin (reduced form 4:2) | cytosol | - | - | -
Xylose isomerase | D-Xylose <=> D-Xylulose | cytosol | 5.3.1.5 | WP_092039021.1 | -
Xylulokinase | ATP + D-Xylulose => ADP + H+ + D-Xylulose 5-phosphate | cytosol | 2.7.1.17 | WP_092039023.1 | -
L-xylulokinase | ATP + L-Xylulose => ADP + H+ + L-Xylulose 5-phosphate | cytosol | 2.7.1.53 | - | -
L-xylulose 5-phosphate 3-epimerase | L-Xylulose 5-phosphate => L-Ribulose 5-phosphate | cytosol | 5.1.3.22 | WP_092036903.1 | -
Glycerol-3-phosphatase | Glycerol 3-phosphate + H2O => Glycerol + Phosphate | cytosol | 3.1.3.21 | WP_092041154.1 | -
Glycerol kinase | ATP + Glycerol => ADP + Glycerol 3-phosphate + H+ | cytosol | 2.7.1.30 | WP_092036924.1 | -

Subsystem: Alternate Carbon Metabolism